One subsystem of Path2Models BMID000000141837, a genome-scale metabolic model of Caldicellulosiruptor kronotskyensis (strain DSM 18902 / VKM B-2412 / 2002): 3 reactions and 4 genes.
The model assigns no subsystems; reactions are grouped by the KEGG pathway of their KEGG reaction, so a group may be only a fragment of its pathway. Arrows are two-way because the pipeline did not curate directions.

1. Pyridoxal 5-phosphate synthase, EC 4.3.3.6
   H(+) + pyridoxal 5'-phosphate + 3 H2O + L-glutamate + phosphate ⇌ D-ribulose 5-phosphate(2-) + L-glutamine zwitterion + D-glyceraldehyde 3-phosphate  (intracellular)
   Genes: Calkro_0807 or Calkro_0806
   KEGG R07456

2. O-Phospho-4-hydroxy-L-threonine phospho-lyase (adding water), EC 4.2.3.1
   H2O + 4-(phosphonooxy)-L-threonine ⇌ 4-hydroxy-L-threonine + phosphate  (intracellular)
   Genes: Calkro_1971
   KEGG R05086

3. Pyridoxal:NAD+ 4-oxidoreductase, EC 1.1.1.107
   H(+) + NADH(2-) + 4-pyridoxolactone ⇌ pyridoxal + NAD(+)  (intracellular)
   Genes: MetaCyc_GI5C_1581_MONOMER
   KEGG R01707

Genes: Calkro_0807, Calkro_0806, Calkro_1971, MetaCyc_GI5C_1581_MONOMER

Subsystem: Vitamin B6 metabolism